Organism: Thermoactinomyces intermedius. Proteins placed by automatic annotation (unreviewed entries).

Sub-pathway: D-fructose 6-phosphate from N-acetylneuraminate
Step 5 of 5: glucosamine-6-phosphate deaminase (EC 3.5.99.6). Genes: nagB (I8U20_08815, A0A8I1AA10)
  alpha-D-glucosamine 6-phosphate + H2O = beta-D-fructose 6-phosphate + NH4(+) [RHEA:12172]

Pathway: N-acetylneuraminate degradation (amino-sugar metabolism) in Thermoactinomyces intermedius.
